PlantSEED subsystem: Xylan degradation

Organism: Brachypodium distachyon. PlantSEED functional roles with their genes and reactions; genes were assigned by protein similarity to curated Arabidopsis enzymes.

Endo-1,4-beta-xylanase A precursor (EC 3.2.1.8)
  genes: Bradi5g04640.2, Bradi1g68310.1, Bradi1g28627.3, Bradi2g02320.1, Bradi1g12710.1, Bradi2g02330.1, Bradi1g27257.1
  1-4-beta-Xylan <=> 1-4-D-xylooligosaccharides
Beta-xylosidase (EC 3.2.1.37)
  genes: Bradi5g23470.1, Bradi2g48457.1
  H2O + 1-4-D-xylooligosaccharides <=> beta-D-Xylose

Class: Cell wall

MetaCyc pathways covered: (1,4)-β-D-xylan degradation